Coenzyme A biosynthesis in Alcanivorax borkumensis SK2

Class: Cofactor biosynthesis. Proteins placed by automatic annotation (unreviewed entries).

Sub-pathway: CoA from (R)-pantothenate
Step 3 of 5: phosphopantothenoylcysteine decarboxylase (EC 4.1.1.36); phosphopantothenate--cysteine ligase (CTP) (EC 6.3.2.5). Genes: coaBC (ABO_0213, Q0VT59)
  N-[(R)-4-phosphopantothenoyl]-L-cysteine + H(+) = (R)-4'-phosphopantetheine + CO2 [RHEA:16793]
  (R)-4'-phosphopantothenate + L-cysteine + CTP = N-[(R)-4-phosphopantothenoyl]-L-cysteine + CMP + diphosphate + H(+) [RHEA:19397]
Step 4 of 5: pantetheine-phosphate adenylyltransferase (EC 2.7.7.3). Genes: coaD (ABO_0081, Q0VTL4)
  (R)-4'-phosphopantetheine + ATP + H(+) = 3'-dephospho-CoA + diphosphate [RHEA:19801]
Step 5 of 5: dephospho-CoA kinase (EC 2.7.1.24). Genes: coae (ABO_0611, Q0VRY9)
  3'-dephospho-CoA + ATP = ADP + CoA + H(+) [RHEA:18245]
